L-kynurenine degradation in Thalassovita litoralis

Class: Amino-acid degradation. Proteins placed by automatic annotation (unreviewed entries).

Sub-pathway: L-alanine and anthranilate from L-kynurenine
Step 1 of 1: kynureninase (EC 3.7.1.3). Genes: kynU (SAMN06265173_102153, A0A521B5P6)
  3-hydroxy-L-kynurenine + H2O = 3-hydroxyanthranilate + L-alanine + H(+) [RHEA:25143]
  L-kynurenine + H2O = anthranilate + L-alanine + H(+) [RHEA:16813]
